MapMan bin: Cell wall organisation > pectin > rhamnogalacturonan I > modification and degradation > rhamnogalacturonan-I O-acetyltransferase (TBL)
Species: Chenopodium quinoa
Database: MapMan bin assignment (MapMan store resource 546)
Identifier: 21.3.2.2.2
Parent bin: Cell wall organisation > pectin > rhamnogalacturonan I > modification and degradation

Genes assigned to this bin (4):
- aur62038190-ra
- aur62038064-ra
- aur62036817-ra
- aur62043162-ra
